L-tryptophan biosynthesis in Phaseolus vulgaris

Class: Amino-acid biosynthesis. Proteins placed by automatic annotation (unreviewed entries).

Sub-pathway: L-tryptophan from chorismate
Step 4 of 5: indole-3-glycerol-phosphate synthase (EC 4.1.1.48). Genes: PHAVU_008G218200g (V7B740)
  1-(2-carboxyphenylamino)-1-deoxy-D-ribulose 5-phosphate + H(+) = (1S,2R)-1-C-(indol-3-yl)glycerol 3-phosphate + CO2 + H2O [RHEA:23476]
Step 5 of 5: tryptophan synthase (EC 4.2.1.20). Genes: PHAVU_006G037600g (V7BMY6), PHAVU_006G040500g (V7BN20), PHAVU_004G048300g (V7BZU9), PHAVU_002G048100g (V7CGB9), PHAVU_001G156200g (V7CWH5)
  (1S,2R)-1-C-(indol-3-yl)glycerol 3-phosphate + L-serine = D-glyceraldehyde 3-phosphate + L-tryptophan + H2O [RHEA:10532]

Not placed at a step:
Other members. Genes: PHAVU_007G014800g (V7BE65), PHAVU_001G241700g (V7CZC2), PHAVU_001G244100g (V7CZJ6), PHAVU_001G241600g (V7D2R9)
